Organism: Arabidopsis lyrata
Source: PlantRegMap
Method: promoter motif matches that lie in conserved elements or pass the FunTFBS conservation filter

Targets with a functional binding site (FunTFBS) (9):
471936, 475800, 486481, 489158, 491272, 914942, 935381, 949114, 951935

Targets with a motif in a conserved element (61):
490593, 946141, 339926, 942023, 472142, 946568, 497005, 486985, 911014, 350885, 889287, 936345, 918980, 485327, 485314, 315379, 476077, 951505, 490498, 952436, 485313, 927337, 479836, 486104, 945948,
485045, 478235, 950774, 492927, 489077, 488058, 899207, 920634, 950763, 489386, 493329, 942209, 488540, 939446, 918979, 481377, 477705, 323555, 359101, 945237, 489268, 324009, 479215, 486649, 336289,
322643, 943230, 311790, 480744, 945238, 920845, 897389, 484841, 910868, 491205, 482968

Regulon: 479603 targets
